KDO(2)-lipid A biosynthesis in Achromobacter insolitus

Class: Glycolipid biosynthesis. Proteins placed by automatic annotation (unreviewed entries).

Other members. Genes: acpP (LMG6000_04008, A0A6S7FD44)
